Organism: Penicillium roqueforti FM164. Proteins placed by automatic annotation (unreviewed entries).

Sub-pathway: (S)-allantoin from urate
Step 1 of 3: factor independent urate hydroxylase (EC 1.7.3.3). Genes: uaZ (PROQFM164_S01g001423, W6QDD5)
  urate + O2 + H2O = 5-hydroxyisourate + H2O2 [RHEA:21368]

Pathway: urate degradation (purine metabolism) in Penicillium roqueforti FM164.
